One subsystem of EMBL GEMs Holospora obtusa F1, a genome-scale metabolic model of Holospora obtusa F1: 78 reactions and 6 genes.
The model file names no subsystems; reactions are grouped by the subsystem or pathway that their identifiers have in BiGG, VMH, KEGG or MetaCyc, so a group may be only a fragment of its pathway.

- 1,2-Diacyl-sn-glycerol (ditetradec-7-enoyl, n-C14:1) [periplasm] → 1,2-Diacyl-sn-glycerol (ditetradec-7-enoyl, n-C14:1) [cytosol]. 1,2 diacylglycerol transport via flipping (periplasm to cytoplasm, n-C14:1), no gene assigned.
- 1,2-Diacyl-sn-glycerol (dihexadec-9-enoyl, n-C16:1) [periplasm] → 1,2-Diacyl-sn-glycerol (dihexadec-9-enoyl, n-C16:1) [cytosol]. 1,2 diacylglycerol transport via flipping (periplasm to cytoplasm, n-C16:1), no gene assigned.
- 1,2-Diacyl-sn-glycerol (dioctadec-11-enoyl, n-C18:1) [periplasm] → 1,2-Diacyl-sn-glycerol (dioctadec-11-enoyl, n-C18:1) [cytosol]. 1,2 diacylglycerol transport via flipping (periplasm to cytoplasm, n-C18:1), no gene assigned.
- 2-hexadec-9-enoyl-sn-glycerol 3-phosphate [periplasm] → 2-hexadec-9-enoyl-sn-glycerol 3-phosphate [cytosol]. 2-Acyl-sn-glycero-3-phosphatidate (n-C16:1) transporter via facilitated diffusion (periplasm), no gene assigned.
- 2-octadec-11-enoyl-sn-glycerol 3-phosphate [periplasm] → 2-octadec-11-enoyl-sn-glycerol 3-phosphate [cytosol]. 2-Acyl-sn-glycero-3-phosphatidate (n-C18:1) transporter via facilitated diffusion (periplasm), no gene assigned.
- 2-Acyl-sn-glycero-3-phosphoethanolamine (n-C14:1) [periplasm] → 2-Acyl-sn-glycero-3-phosphoethanolamine (n-C14:1) [cytosol]. 2-Acyl-sn-glycero-3-phosphoethanolamine (n-C14:1) transporter via facilitated diffusion (periplasm), no gene assigned.
- 2-Acyl-sn-glycero-3-phosphoglycerol (n-C12:0) [periplasm] → 2-Acyl-sn-glycero-3-phosphoglycerol (n-C12:0) [cytosol]. 2-Acyl-sn-glycero-3-phosphoglycerol (n-C12:0) transporter via facilitated diffusion (periplasm), no gene assigned.
- 2-Acyl-sn-glycero-3-phosphoglycerol (n-C14:0) [periplasm] → 2-Acyl-sn-glycero-3-phosphoglycerol (n-C14:0) [cytosol]. 2-Acyl-sn-glycero-3-phosphoglycerol (n-C14:0) transporter via facilitated diffusion (periplasm), no gene assigned.
- 2-Acyl-sn-glycero-3-phosphoglycerol (n-C16:0) [periplasm] → 2-Acyl-sn-glycero-3-phosphoglycerol (n-C16:0) [cytosol]. 2-Acyl-sn-glycero-3-phosphoglycerol (n-C16:0) transporter via facilitated diffusion (periplasm), no gene assigned.
- 2-Acyl-sn-glycero-3-phosphoglycerol (n-C18:0) [periplasm] → 2-Acyl-sn-glycero-3-phosphoglycerol (n-C18:0) [cytosol]. 2-Acyl-sn-glycero-3-phosphoglycerol (n-C18:0) transporter via facilitated diffusion (periplasm), no gene assigned.
- 2-Oxobutanoate [cytosol] + H+ [cytosol] → H+ [periplasm] + 2-Oxobutanoate [periplasm]. 2-oxobutanoate transport out via proton symport (periplasm), no gene assigned.
- 5-Dehydro-D-gluconate [periplasm] + H+ [periplasm] ⇌ 5-Dehydro-D-gluconate [cytosol] + H+ [cytosol]. 5-Dehydro-D-gluconate transport via proton symport, reversible (periplasm), no gene assigned.
- Acetate [periplasm] + H+ [periplasm] ⇌ Acetate [cytosol] + H+ [cytosol]. Acetate reversible transport via proton symport (periplasm), no gene assigned.
- Adenine [periplasm] + H+ [periplasm] ⇌ Adenine [cytosol] + H+ [cytosol]. Adenine transport via proton symport (reversible) (periplasm), no gene assigned.
- Ornithine [cytosol] + L-Arginine [periplasm] ⇌ L-Arginine [cytosol] + Ornithine [periplasm]. Arginine/ornithine antiporter (periplasm), no gene assigned.
- Ornithine [cytosol] + Putrescine [periplasm] ⇌ Putrescine [cytosol] + Ornithine [periplasm]. Putrescine/ornithine antiporter (periplasm), no gene assigned.
- Butyrate (n-C4:0) [periplasm] + H+ [periplasm] ⇌ Butyrate (n-C4:0) [cytosol] + H+ [cytosol]. Butyrate transport via proton symport, reversible (periplasm), no gene assigned.
- Catechol [periplasm] ⇌ Catechol [cytosol]. Catechol transport via diffusion   periplasm, no gene assigned.
- CO2 [periplasm] ⇌ CO2 [cytosol]. CO2 transporter via diffusion (periplasm), spontaneous (no gene).
- ATP [cytosol] + H2O [cytosol] + L-Carnitine [periplasm] → ADP [cytosol] + L-Carnitine [cytosol] + H+ [cytosol] + Phosphate [cytosol]. L-carnitine transport via ABC system (periplasm), no gene assigned.
- L-Carnitine [periplasm] + H+ [periplasm] ⇌ L-Carnitine [cytosol] + H+ [cytosol]. L-carnitine outward transport (H+ antiport), encoded by WP_021827172.1.
- ATP [cytosol] + H2O [cytosol] + D-Carnitine [periplasm] → ADP [cytosol] + D-Carnitine [cytosol] + H+ [cytosol] + Phosphate [cytosol]. D-carnitine transport via ABC system (periplasm), no gene assigned.
- D-Carnitine [periplasm] + H+ [periplasm] ⇌ D-Carnitine [cytosol] + H+ [cytosol]. D-carnitine outward transport (H+ antiport), encoded by WP_021827172.1.
- ATP [cytosol] + H2O [cytosol] + Crotonobetaine [periplasm] → ADP [cytosol] + Crotonobetaine [cytosol] + H+ [cytosol] + Phosphate [cytosol]. Crotonobetaine transport via ABC system (periplasm), no gene assigned.
- Crotonobetaine [periplasm] + H+ [periplasm] ⇌ Crotonobetaine [cytosol] + H+ [cytosol]. Cronobetaine outward transport (H+ antiport), encoded by WP_021827172.1.
- Ethanol [periplasm] ⇌ Ethanol [cytosol]. Ethanol reversible transport via diffusion (periplasm), spontaneous (no gene).
- ATP [cytosol] + CoA [cytosol] + H+ [periplasm] + 3-Methylbutanoic acid [periplasm] → AMP [cytosol] + H+ [cytosol] + Diphosphate [cytosol] + Isovaleryl-CoA [cytosol]. Fatty-acid--CoA ligase (isovalerate transport via vectoral Co-A coupling), no gene assigned.
- GTP [cytosol] + H2O [cytosol] + Fe3+ [periplasm] → Fe3+ [cytosol] + GDP [cytosol] + H+ [cytosol] + Phosphate [cytosol]. Iron (III) transport via ABC system (GTP) (periplasm), no gene assigned.
- D-Galacturonate [periplasm] + H+ [periplasm] ⇌ D-Galacturonate [cytosol] + H+ [cytosol]. D-galacturonate transport via proton symport, reversible (periplasm), no gene assigned.
- D-Glucuronate [periplasm] + H+ [periplasm] ⇌ D-Glucuronate [cytosol] + H+ [cytosol]. D-glucuronate transport via proton symport, reversible (periplasm), no gene assigned.
- Glycine betaine [periplasm] + H+ [periplasm] → Glycine betaine [cytosol] + H+ [cytosol]. Glycine betaine transport via proton symport (periplasm), encoded by WP_021827172.1.
- Phosphate [cytosol] + Glycerol 3-phosphate [periplasm] → Glycerol 3-phosphate [cytosol] + Phosphate [periplasm]. Glycerol-3-phosphate : phosphate antiporter (periplasm), no gene assigned.
- Glycerol [cytosol] ⇌ Glycerol [periplasm]. Glycerol transport via channel (periplasm), spontaneous (no gene).
- Guanine [periplasm] ⇌ Guanine [cytosol]. Guanine transport via diffusion (periplasm), no gene assigned.
- H2O [periplasm] ⇌ H2O [cytosol]. H2O transport via diffusion (periplasm), spontaneous (no gene).
- H2 [periplasm] ⇌ H2 [cytosol]. Hydrogen transport diffusion (periplasm), spontaneous (no gene).
- H+ [periplasm] + L-Isoleucine [periplasm] ⇌ H+ [cytosol] + L-Isoleucine [cytosol]. L-isoleucine reversible transport via proton symport (periplasm), no gene assigned.
- ATP [cytosol] + H2O [cytosol] + KDO(2)-lipid IV(A) [cytosol] → ADP [cytosol] + H+ [cytosol] + Phosphate [cytosol] + KDO(2)-lipid IV(A) [periplasm]. KDO(2)-lipid IV A transport via ABC system (periplasm), encoded by WP_021826940.1 or WP_024161132.1.
- H+ [periplasm] + L-Lysine [periplasm] → H+ [cytosol] + L-Lysine [cytosol]. L-lysine transport in via proton symport (periplasm), no gene assigned.
- Methanol [periplasm] ⇌ Methanol [cytosol]. Methanol reversible transport via diffusion (periplasm), spontaneous (no gene).
- Formate [cytosol] + Oxalate [periplasm] ⇌ Oxalate [cytosol] + Formate [periplasm]. Oxalate:Formate antiporter (periplasm), no gene assigned.
- ATP [cytosol] + H2O [cytosol] + 1,2-ditetradecanoyl-sn-glycerol 3-phosphate [cytosol] → ADP [cytosol] + H+ [cytosol] + Phosphate [cytosol] + 1,2-ditetradecanoyl-sn-glycerol 3-phosphate [periplasm]. Phosphatidate transport via ABC system (n-C14:0, periplasm), encoded by WP_021826940.1 or WP_024161132.1.
- ATP [cytosol] + H2O [cytosol] + 1,2-ditetradec-7-enoyl-sn-glycerol 3-phosphate [cytosol] → ADP [cytosol] + H+ [cytosol] + Phosphate [cytosol] + 1,2-ditetradec-7-enoyl-sn-glycerol 3-phosphate [periplasm]. Phosphatidate transport via ABC system (n-C14:1, periplasm), encoded by WP_021826940.1 or WP_024161132.1.
- ATP [cytosol] + H2O [cytosol] + 1,2-dihexadecanoyl-sn-glycerol 3-phosphate [cytosol] → ADP [cytosol] + H+ [cytosol] + Phosphate [cytosol] + 1,2-dihexadecanoyl-sn-glycerol 3-phosphate [periplasm]. Phosphatidate transport via ABC system (n-C16:0, periplasm), encoded by WP_021826940.1 or WP_024161132.1.
- ATP [cytosol] + H2O [cytosol] + 1,2-dihexadec-9-enoyl-sn-glycerol 3-phosphate [cytosol] → ADP [cytosol] + H+ [cytosol] + Phosphate [cytosol] + 1,2-dihexadec-9-enoyl-sn-glycerol 3-phosphate [periplasm]. Phosphatidate transport via ABC system (n-C16:1, periplasm), encoded by WP_021826940.1 or WP_024161132.1.
- ATP [cytosol] + H2O [cytosol] + Phosphatidylethanolamine (didodecanoyl, n-C12:0) [cytosol] → ADP [cytosol] + H+ [cytosol] + Phosphate [cytosol] + Phosphatidylethanolamine (didodecanoyl, n-C12:0) [periplasm]. Phosphatidylethanolamine transport via ABC system (n-C12:0, periplasm), encoded by WP_021826940.1 or WP_024161132.1.
- ATP [cytosol] + H2O [cytosol] + Phosphatidylethanolamine (ditetradecanoyl, n-C14:0) [cytosol] → ADP [cytosol] + H+ [cytosol] + Phosphate [cytosol] + Phosphatidylethanolamine (ditetradecanoyl, n-C14:0) [periplasm]. Phosphatidylethanolamine transport via ABC system (n-C14:0, periplasm), encoded by WP_021826940.1 or WP_024161132.1.
- ATP [cytosol] + H2O [cytosol] + Phosphatidylethanolamine (ditetradec-7-enoyl, n-C14:1) [cytosol] → ADP [cytosol] + H+ [cytosol] + Phosphate [cytosol] + Phosphatidylethanolamine (ditetradec-7-enoyl, n-C14:1) [periplasm]. Phosphatidylethanolamine transport via ABC system (n-C14:1, periplasm), encoded by WP_021826940.1 or WP_024161132.1.
- ATP [cytosol] + H2O [cytosol] + Phosphatidylethanolamine (dihexadecanoyl, n-C16:0) [cytosol] → ADP [cytosol] + H+ [cytosol] + Phosphate [cytosol] + Phosphatidylethanolamine (dihexadecanoyl, n-C16:0) [periplasm]. Phosphatidylethanolamine transport via ABC system (n-C16:0, periplasm), encoded by WP_021826940.1 or WP_024161132.1.
- ATP [cytosol] + H2O [cytosol] + Phosphatidylethanolamine (dihexadec-9enoyl, n-C16:1) [cytosol] → ADP [cytosol] + H+ [cytosol] + Phosphate [cytosol] + Phosphatidylethanolamine (dihexadec-9enoyl, n-C16:1) [periplasm]. Phosphatidylethanolamine transport via ABC system (n-C16:1, periplasm), encoded by WP_021826940.1 or WP_024161132.1.
- ATP [cytosol] + H2O [cytosol] + Phosphatidylethanolamine (dioctadecanoyl, n-C18:0) [cytosol] → ADP [cytosol] + H+ [cytosol] + Phosphate [cytosol] + Phosphatidylethanolamine (dioctadecanoyl, n-C18:0) [periplasm]. Phosphatidylethanolamine transport via ABC system (n-C18:0, periplasm), encoded by WP_021826940.1 or WP_024161132.1.
- ATP [cytosol] + H2O [cytosol] + Phosphatidylethanolamine (dioctadec-11-enoyl, n-C18:1) [cytosol] → ADP [cytosol] + H+ [cytosol] + Phosphate [cytosol] + Phosphatidylethanolamine (dioctadec-11-enoyl, n-C18:1) [periplasm]. Phosphatidylethanolamine transport via ABC system (n-C18:1, periplasm), encoded by WP_021826940.1 or WP_024161132.1.
- ATP [cytosol] + H2O [cytosol] + Phosphatidylglycerol (didodecanoyl, n-C12:0) [cytosol] → ADP [cytosol] + H+ [cytosol] + Phosphate [cytosol] + Phosphatidylglycerol (didodecanoyl, n-C12:0) [periplasm]. Phosphatidylglycerol transport via ABC system (n-C12:0, periplasm), encoded by WP_021826940.1 or WP_024161132.1.
- ATP [cytosol] + H2O [cytosol] + Phosphatidylglycerol (ditetradecanoyl, n-C14:0) [cytosol] → ADP [cytosol] + H+ [cytosol] + Phosphate [cytosol] + Phosphatidylglycerol (ditetradecanoyl, n-C14:0) [periplasm]. Phosphatidylglycerol transport via ABC system (n-C14:0, periplasm), encoded by WP_021826940.1 or WP_024161132.1.
- ATP [cytosol] + H2O [cytosol] + Phosphatidylglycerol (ditetradec-7-enoyl, n-C14:1) [cytosol] → ADP [cytosol] + H+ [cytosol] + Phosphate [cytosol] + Phosphatidylglycerol (ditetradec-7-enoyl, n-C14:1) [periplasm]. Phosphatidylglycerol transport via ABC system (n-C14:1, periplasm), encoded by WP_021826940.1 or WP_024161132.1.
- ATP [cytosol] + H2O [cytosol] + Phosphatidylglycerol (dihexadecanoyl, n-C16:0) [cytosol] → ADP [cytosol] + H+ [cytosol] + Phosphate [cytosol] + Phosphatidylglycerol (dihexadecanoyl, n-C16:0) [periplasm]. Phosphatidylglycerol transport via ABC system (n-C16:0, periplasm), encoded by WP_021826940.1 or WP_024161132.1.
- ATP [cytosol] + H2O [cytosol] + Phosphatidylglycerol (dihexadec-9-enoyl, n-C16:1) [cytosol] → ADP [cytosol] + H+ [cytosol] + Phosphate [cytosol] + Phosphatidylglycerol (dihexadec-9-enoyl, n-C16:1) [periplasm]. Phosphatidylglycerol transport via ABC system (n-C16:1, periplasm), encoded by WP_021826940.1 or WP_024161132.1.
- ATP [cytosol] + H2O [cytosol] + Phosphatidylglycerol (dioctadecanoyl, n-C18:0) [cytosol] → ADP [cytosol] + H+ [cytosol] + Phosphate [cytosol] + Phosphatidylglycerol (dioctadecanoyl, n-C18:0) [periplasm]. Phosphatidylglycerol transport via ABC system (n-C18:0, periplasm), encoded by WP_021826940.1 or WP_024161132.1.
- ATP [cytosol] + H2O [cytosol] + Phosphatidylglycerol (dioctadec-11-enoyl, n-C18:1) [cytosol] → ADP [cytosol] + H+ [cytosol] + Phosphate [cytosol] + Phosphatidylglycerol (dioctadec-11-enoyl, n-C18:1) [periplasm]. Phosphatidylglycerol transport via ABC system (n-C18:1, periplasm), encoded by WP_021826940.1 or WP_024161132.1.
- ATP [cytosol] + H2O [cytosol] + Phosphatidylglycerophosphate (didodecanoyl, n-C12:0) [cytosol] → ADP [cytosol] + H+ [cytosol] + Phosphate [cytosol] + Phosphatidylglycerophosphate (didodecanoyl, n-C12:0) [periplasm]. Phosphatidylglycerophosphate transport via ABC system (n-C12:0, periplasm), encoded by WP_021826940.1 or WP_024161132.1.
- ATP [cytosol] + H2O [cytosol] + Phosphatidylglycerophosphate (ditetradecanoyl, n-C14:0) [cytosol] → ADP [cytosol] + H+ [cytosol] + Phosphate [cytosol] + Phosphatidylglycerophosphate (ditetradecanoyl, n-C14:0) [periplasm]. Phosphatidylglycerophosphate transport via ABC system (n-C14:0, periplasm), encoded by WP_021826940.1 or WP_024161132.1.
- ATP [cytosol] + H2O [cytosol] + Phosphatidylglycerophosphate (ditetradec-7-enoyl, n-C14:1) [cytosol] → ADP [cytosol] + H+ [cytosol] + Phosphate [cytosol] + Phosphatidylglycerophosphate (ditetradec-7-enoyl, n-C14:1) [periplasm]. Phosphatidylglycerophosphate transport via ABC system (n-C14:1, periplasm), encoded by WP_021826940.1 or WP_024161132.1.
- ATP [cytosol] + H2O [cytosol] + Phosphatidylglycerophosphate (dihexadecanoyl, n-C16:0) [cytosol] → ADP [cytosol] + H+ [cytosol] + Phosphate [cytosol] + Phosphatidylglycerophosphate (dihexadecanoyl, n-C16:0) [periplasm]. Phosphatidylglycerophosphate transport via ABC system (n-C16:0, periplasm), encoded by WP_021826940.1 or WP_024161132.1.
- ATP [cytosol] + H2O [cytosol] + Phosphatidylglycerophosphate (dihexadec-9-enoyl, n-C16:1) [cytosol] → ADP [cytosol] + H+ [cytosol] + Phosphate [cytosol] + Phosphatidylglycerophosphate (dihexadec-9-enoyl, n-C16:1) [periplasm]. Phosphatidylglycerophosphate transport via ABC system (n-C16:1, periplasm), encoded by WP_021826940.1 or WP_024161132.1.
- ATP [cytosol] + H2O [cytosol] + Phosphatidylglycerophosphate (dioctadecanoyl, n-C18:0) [cytosol] → ADP [cytosol] + H+ [cytosol] + Phosphate [cytosol] + Phosphatidylglycerophosphate (dioctadecanoyl, n-C18:0) [periplasm]. Phosphatidylglycerophosphate transport via ABC system (n-C18:0, periplasm), encoded by WP_021826940.1 or WP_024161132.1.
- ATP [cytosol] + H2O [cytosol] + Phosphatidylglycerophosphate (dioctadec-11-enoyl, n-C18:1) [cytosol] → ADP [cytosol] + H+ [cytosol] + Phosphate [cytosol] + Phosphatidylglycerophosphate (dioctadec-11-enoyl, n-C18:1) [periplasm]. Phosphatidylglycerophosphate transport via ABC system (n-C18:1, periplasm), encoded by WP_021826940.1 or WP_024161132.1.
- H2O [cytosol] + Diphosphate [cytosol] → 2 Phosphate [cytosol] + H+ [periplasm]. Inorganic diphosphatase (one proton translocation) (periplasm) (EC 3.6.1.1), encoded by WP_040458473.1.
- H+ [periplasm] + Propionate (n-C3:0) [periplasm] → H+ [cytosol] + Propionate (n-C3:0) [cytosol]. H+/Propionate symporter (periplasm), no gene assigned.
- ATP [cytosol] + H2O [cytosol] + L-Prolinylglycine [periplasm] → ADP [cytosol] + H+ [cytosol] + Phosphate [cytosol] + L-Prolinylglycine [cytosol]. L-Prolinylglycine (Pro-Gly) transport via ABC system (periplasm), no gene assigned.
- H+ [periplasm] + L-Proline [periplasm] ⇌ H+ [cytosol] + L-Proline [cytosol]. L-proline reversible transport via proton symport (periplasm), encoded by WP_021827172.1.
- ATP [cytosol] + H2O [cytosol] + Putrescine [periplasm] → ADP [cytosol] + H+ [cytosol] + Phosphate [cytosol] + Putrescine [cytosol]. Putrescine transport via ABC system (periplasm) (EC 3.6.3.31), encoded by WP_021827864.1.
- H+ [periplasm] + Pyruvate [periplasm] ⇌ H+ [cytosol] + Pyruvate [cytosol]. Pyruvate reversible transport via proton symport (periplasm), no gene assigned.
- Toluene [periplasm] ⇌ Toluene [cytosol]. Toluene transport via diffusion, no gene assigned.
- H+ [periplasm] + L-Valine [periplasm] ⇌ H+ [cytosol] + L-Valine [cytosol]. L-valine reversible transport via proton symport (periplasm), no gene assigned.
- L-Arabinose [periplasm] + H+ [periplasm] ⇌ L-Arabinose [cytosol] + H+ [cytosol]. L-arabinose transport via proton symport (periplasm), encoded by WP_021827772.1.
- L-Arabinose [cytosol] + H+ [periplasm] → H+ [cytosol] + L-Arabinose [periplasm]. L-arabinose transport via proton antiport (periplasm), no gene assigned.
- H+ [periplasm] + D Arabinose [periplasm] → H+ [cytosol] + D Arabinose [cytosol]. D-arabinose transport via proton symport (periplasm), encoded by WP_021827772.1.
- H+ [periplasm] + D Arabinose [cytosol] → H+ [cytosol] + D Arabinose [periplasm]. D-arabinose transport via proton antiport (periplasm), no gene assigned.

Genes: WP_021827772.1, WP_021827172.1, WP_021826940.1, WP_024161132.1, WP_040458473.1, WP_021827864.1

Subsystem: Transport, Inner Membrane